A KEGG organism pathway
Organism: Paraburkholderia phytofirmans PsJN (Prokaryotes > Bacteria > Betaproteobacteria > Paraburkholderia)
Derived from the reference map by orthology, which does not show that the pathway is active here.

Interactions and regulation (reference wiring, genes placed by orthology)
  Bphyt_4275 [lasI] is linked to Bphyt_4277 [lasR] via N-3-Oxo-dodecanoyl-L-homoserine lactone.
  Bphyt_4277 [lasR] induces expression of Bphyt_4275 [lasI], Bphyt_3496 [trpE] and Bphyt_3497 [trpG].
  Bphyt_2198 [qseC] activates Bphyt_2197 [qseB] and Bphyt_1312 [kdpE] by phosphorylation.
  Bphyt_2197 [qseB] induces expression of Bphyt_3820 [flhD]/Bphyt_4544 [flhD] and Bphyt_3819 [flhC]/Bphyt_4543 [flhC].
  Bphyt_0126 [cciI] is linked to Bphyt_0127 [cciR] via N-Hexanoyl-L-homoserine lactone.
  Bphyt_0127 [cciR] represses expression of Bphyt_0126 [cciI] and Bphyt_0127 [cciR].
  Bphyt_5455 [rpfF] is linked to Bphyt_5454 [gmr] via cis-2-Dodecenoic acid.
  Bphyt_7045 [crp]/Bphyt_1092 [crp]/Bphyt_6768 [crp] induces expression of Bphyt_3248 [zur]/Bphyt_4894 [zur].
  Bphyt_1578 [qsmR] induces expression of Bphyt_3819 [flhC]/Bphyt_4543 [flhC] and Bphyt_3820 [flhD]/Bphyt_4544 [flhD].

Genes
  Bphyt_6245: integral membrane sensor hybrid histidine kinase [K10916; EC 2.7.13.3, 3.1.3.-]
  Bphyt_2536: RNA chaperone Hfq [K03666]
  Bphyt_1665: RNA chaperone Hfq [K03666]
  Bphyt_4275: acyl homoserine lactone synthase [K13060; EC 2.3.1.184]
  Bphyt_4277: transcriptional regulator, LuxR family [K18304]
  Bphyt_3496: anthranilate synthase component I [K01657; EC 4.1.3.27]
  Bphyt_3497: anthranilate synthase component II [K01658; EC 4.1.3.27]
  Bphyt_0882: rhamnosyltransferase [K12990; EC 2.4.1.-]
  Bphyt_4683: 3-deoxy-7-phosphoheptulonate synthase [K01626; EC 2.5.1.54]
  Bphyt_0725: 3-deoxy-7-phosphoheptulonate synthase [K01626; EC 2.5.1.54]
  Bphyt_2198: integral membrane sensor signal transduction histidine kinase [K07645; EC 2.7.13.3]
  Bphyt_2197: two component transcriptional regulator, winged helix family [K07666]
  Bphyt_3820: flagellar transcriptional activator [K02403]
  Bphyt_4544: flagellar transcriptional activator [K02403]
  Bphyt_3819: flagellar transcriptional activator FlhC [K02402]
  Bphyt_4543: flagellar transcriptional activator FlhC [K02402]
  Bphyt_1312: two component transcriptional regulator, winged helix family [K07667]
  Bphyt_2372: extracellular solute-binding protein family 1 [K02055]
  Bphyt_6887: extracellular solute-binding protein family 1 [K02055]
  Bphyt_6156: extracellular solute-binding protein family 1 [K02055]
  Bphyt_2648: extracellular solute-binding protein family 1 [K02055]
  Bphyt_5951: extracellular solute-binding protein family 1 [K02055]
  Bphyt_4425: extracellular solute-binding protein family 1 [K02055]
  Bphyt_4968: extracellular solute-binding protein family 1 [K02055]
  Bphyt_5257: ABC spermidine/putrescine transporter, periplasmic ligand binding protein [K02055]
  Bphyt_0514: extracellular solute-binding protein family 1 [K02055]
  Bphyt_1897: extracellular solute-binding protein family 1 [K02055]
  Bphyt_4279: extracellular solute-binding protein family 1 [K02055]
  Bphyt_6543: extracellular solute-binding protein family 1 [K02055]
  Bphyt_6885: binding-protein-dependent transport systems inner membrane component [K02053]
  Bphyt_0516: binding-protein-dependent transport systems inner membrane component [K02053]
  Bphyt_1894: binding-protein-dependent transport systems inner membrane component [K02053]
  Bphyt_4429: binding-protein-dependent transport systems inner membrane component [K02053]
  Bphyt_2649: binding-protein-dependent transport systems inner membrane component [K02053]
  Bphyt_2650: binding-protein-dependent transport systems inner membrane component [K02053]
  Bphyt_5259: binding-protein-dependent transport systems inner membrane component [K02053]
  Bphyt_4966: binding-protein-dependent transport systems inner membrane component [K02053]
  Bphyt_6153: binding-protein-dependent transport systems inner membrane component [K02053]
  Bphyt_2374: binding-protein-dependent transport systems inner membrane component [K02053]
  Bphyt_4282: binding-protein-dependent transport systems inner membrane component [K02053]
  Bphyt_6540: binding-protein-dependent transport systems inner membrane component [K02053]
  Bphyt_6152: binding-protein-dependent transport systems inner membrane component [K02054]
  Bphyt_6886: binding-protein-dependent transport systems inner membrane component [K02054]
  Bphyt_0515: binding-protein-dependent transport systems inner membrane component [K02054]
  Bphyt_1895: binding-protein-dependent transport systems inner membrane component [K02054]
  Bphyt_4430: binding-protein-dependent transport systems inner membrane component [K02054]
  Bphyt_4967: binding-protein-dependent transport systems inner membrane component [K02054]
  Bphyt_5258: binding-protein-dependent transport systems inner membrane component [K02054]
  Bphyt_4281: binding-protein-dependent transport systems inner membrane component [K02054]
  Bphyt_2373: binding-protein-dependent transport systems inner membrane component [K02054]
  Bphyt_6541: binding-protein-dependent transport systems inner membrane component [K02054]
  Bphyt_6149: spermidine/putrescine ABC transporter ATPase subunit [K02052]
  Bphyt_4431: ABC transporter related [K02052]
  Bphyt_0517: spermidine/putrescine ABC transporter ATPase subunit [K02052]
  Bphyt_1896: ABC transporter related [K02052]
  Bphyt_2371: spermidine/putrescine ABC transporter ATPase subunit [K02052]
  Bphyt_2651: ABC transporter related [K02052]
  Bphyt_6888: spermidine/putrescine ABC transporter ATPase subunit [K02052]
  Bphyt_4965: ABC transporter related [K02052]
  Bphyt_5256: ABC transporter related [K02052]
  Bphyt_4280: ABC transporter related [K02052]
  Bphyt_6542: ABC transporter related [K02052]
  Bphyt_5753: ABC branched chain amino acid family transporter, periplasmic ligand binding protein [K01999]
  Bphyt_1337: ABC branched chain amino acid family transporter, periplasmic ligand binding protein [K01999]
  Bphyt_6455: conserved hypothetical protein [K01999]
  Bphyt_0393: Extracellular ligand-binding receptor [K01999]
  Bphyt_6574: ABC branched chain amino acid family transporter, periplasmic ligand binding protein [K01999]
  Bphyt_0968: ABC branched chain amino acid family transporter, periplasmic ligand binding protein [K01999]
  Bphyt_3886: Extracellular ligand-binding receptor [K01999]
  Bphyt_3909: Extracellular ligand-binding receptor [K01999]
  Bphyt_3910: Extracellular ligand-binding receptor [K01999]
  Bphyt_3913: Extracellular ligand-binding receptor [K01999]
  Bphyt_3145: Extracellular ligand-binding receptor [K01999]
  Bphyt_0915: Extracellular ligand-binding receptor [K01999]
  Bphyt_4333: Extracellular ligand-binding receptor [K01999]
  Bphyt_1539: Extracellular ligand-binding receptor [K01999]
  Bphyt_5337: Extracellular ligand-binding receptor [K01999]
  Bphyt_0483: Extracellular ligand-binding receptor [K01999]
  Bphyt_0049: putative amidase expression-regulating protein [K01999]
  Bphyt_4231: Extracellular ligand-binding receptor [K01999]
  Bphyt_0065: Extracellular ligand-binding receptor [K01999]
  Bphyt_1109: Extracellular ligand-binding receptor [K01999]
  Bphyt_5695: Extracellular ligand-binding receptor [K01999]
  Bphyt_6407: Extracellular ligand-binding receptor [K01999]
  Bphyt_6454: inner-membrane translocator [K01997]
  Bphyt_6573: inner-membrane translocator [K01997]
  Bphyt_3908: inner-membrane translocator [K01997]
  Bphyt_3912: inner-membrane translocator [K01997]
  Bphyt_3144: inner-membrane translocator [K01997]
  Bphyt_0914: inner-membrane translocator [K01997]
  Bphyt_2818: inner-membrane translocator [K01997]
  Bphyt_4327: inner-membrane translocator [K01997, K01998]
  Bphyt_6412: inner-membrane translocator [K01997]
  Bphyt_3907: ABC transporter related [K01995, K01998]
  Bphyt_0913: ABC transporter related [K01995, K01998]
  Bphyt_2817: inner-membrane translocator [K01995, K01998]
  Bphyt_3911: inner-membrane translocator [K01998]
  Bphyt_3143: inner-membrane translocator [K01998]
  Bphyt_6453: inner-membrane translocator [K01998]
  Bphyt_6572: inner-membrane translocator [K01998]
  Bphyt_6413: inner-membrane translocator [K01998]
  Bphyt_6452: ABC transporter related [K01995]
  Bphyt_6571: ABC transporter related [K01995]
  Bphyt_3915: ABC transporter related [K01995]
  Bphyt_3142: ABC transporter related [K01995]
  Bphyt_2815: ABC transporter related [K01995]
  Bphyt_4328: ABC transporter related [K01995]
  Bphyt_6414: ABC transporter related [K01995]
  Bphyt_0912: ABC transporter related [K01996]
  Bphyt_3914: ABC transporter related [K01996]
  Bphyt_4329: ABC transporter related [K01996]
  Bphyt_3906: ABC transporter related [K01996]
  Bphyt_3141: ABC transporter related [K01996]
  Bphyt_2814: ABC transporter related [K01996]
  Bphyt_6451: ABC transporter related [K01996]
  Bphyt_6570: ABC transporter related [K01996]
  Bphyt_6415: ABC transporter related [K01996]
  Bphyt_0126: acyl homoserine lactone synthase [K20250; EC 2.3.1.184]
  Bphyt_0127: transcriptional regulator, LuxR family [K19731]
  Bphyt_5455: Enoyl-CoA hydratase/isomerase [K13816]
  Bphyt_5454: diguanylate cyclase/phosphodiesterase with PAS/PAC sensor(s) [K14051; EC 3.1.4.52]
  Bphyt_1672: long-chain-fatty-acid---CoA ligase [K01897; EC 6.2.1.3]
  Bphyt_3482: long-chain-fatty-acid---CoA ligase [K01897; EC 6.2.1.3]
  Bphyt_3211: long-chain-fatty-acid---CoA ligase [K01897; EC 6.2.1.3]
  Bphyt_5098: long-chain-fatty-acid---CoA ligase [K01897; EC 6.2.1.3]
  Bphyt_7045: transcriptional regulator, Crp/Fnr family [K10914]
  Bphyt_1092: transcriptional regulator, Crp/Fnr family [K10914]
  Bphyt_6768: cyclic nucleotide-binding protein [K10914]
  Bphyt_3248: transcriptional regulator, TrmB [K09823]
  Bphyt_4894: ferric uptake regulator, Fur family [K09823]
  Bphyt_1578: transcriptional regulator, IclR family [K20329]
  Bphyt_4975: GTP cyclohydrolase II [K01497; EC 3.5.4.25]
  Bphyt_3099: riboflavin biosynthesis protein RibD [K11752; EC 3.5.4.26, 1.1.1.193]
  Bphyt_6990: RND efflux system, outer membrane lipoprotein, NodT family [K18139]
  Bphyt_4150: RND efflux system, outer membrane lipoprotein, NodT family [K18139]
  Bphyt_3256: RND efflux system, outer membrane lipoprotein, NodT family [K18139]
  Bphyt_3998: RND efflux system, outer membrane lipoprotein, NodT family [K18139]
  Bphyt_2191: outer membrane efflux protein [K18139]
  Bphyt_4438: extracellular solute-binding protein family 5 [K15580]
  Bphyt_4437: Nickel-transporting ATPase [K15581]
  Bphyt_4436: binding-protein-dependent transport systems inner membrane component [K15582]
  Bphyt_4435: oligopeptide/dipeptide ABC transporter, ATPase subunit [K15583]
  Bphyt_4434: oligopeptide/dipeptide ABC transporter, ATPase subunit [K10823]
  Bphyt_6090: extracellular solute-binding protein family 5 [K02035]
  Bphyt_6297: extracellular solute-binding protein family 5 [K02035]
  Bphyt_6301: extracellular solute-binding protein family 5 [K02035]
  Bphyt_0062: extracellular solute-binding protein family 5 [K02035]
  Bphyt_3175: extracellular solute-binding protein family 5 [K02035]
  Bphyt_3176: binding-protein-dependent transport systems inner membrane component [K02033]
  Bphyt_6089: binding-protein-dependent transport systems inner membrane component [K02033]
  Bphyt_6293: binding-protein-dependent transport systems inner membrane component [K02033]
  Bphyt_6302: binding-protein-dependent transport systems inner membrane component [K02033]
  Bphyt_3177: binding-protein-dependent transport systems inner membrane component [K02034]
  Bphyt_6088: binding-protein-dependent transport systems inner membrane component [K02034]
  Bphyt_6294: binding-protein-dependent transport systems inner membrane component [K02034]
  Bphyt_6303: binding-protein-dependent transport systems inner membrane component [K02034]
  Bphyt_6304: ABC transporter related [K02031]
  Bphyt_6295: oligopeptide/dipeptide ABC transporter, ATPase subunit [K02031]
  Bphyt_3178: oligopeptide/dipeptide ABC transporter, ATPase subunit [K02031, K02032]
  Bphyt_6087: oligopeptide/dipeptide ABC transporter, ATPase subunit [K02031, K02032]
  Bphyt_6305: ABC transporter related [K02032]
  Bphyt_3986: 60 kDa inner membrane insertion protein [K03217]
  Bphyt_3658: preprotein translocase, SecE subunit [K03073]
  Bphyt_1342: preprotein translocase, SecG subunit [K03075]
  Bphyt_3624: preprotein translocase, SecY subunit [K03076]
  Bphyt_0700: preprotein translocase, YajC subunit [K03210]
  Bphyt_3461: preprotein translocase, SecA subunit [K03070; EC 7.4.2.8]
  Bphyt_0578: signal recognition particle-docking protein FtsY [K03110]
  Bphyt_0537: protein-export protein SecB [K03071]
  Bphyt_3440: signal recognition particle protein [K03106; EC 3.6.5.4]
  Bphyt_2708: phospholipase C [K01114; EC 3.1.4.3]
  Bphyt_7094: phospholipase C [K01114; EC 3.1.4.3]
  Bphyt_4267: phospholipase C [K01114; EC 3.1.4.3]
  Bphyt_5185: phospholipase C [K01114; EC 3.1.4.3]
  Bphyt_5961: phospholipase C [K01114; EC 3.1.4.3]
  Bphyt_5018: phospholipase C [K01114; EC 3.1.4.3]

Compounds on the reference map, across all species
Oxygen; Orthophosphate; Sulfate; Succinate semialdehyde; 4-Aminobutanoate; L-Noradrenaline; L-Adrenaline; L-Fucose; N-Butyryl-L-homoserine lactone; N-(3-Oxooctanoyl)homoserine lactone; N-Heptanoylhomoserine lactone; N-(3-Hydroxy-7-cis-tetradecenoyl)homoserine lactone; 2-Heptyl-3-hydroxy-quinolone; AI-2; 3',5'-Cyclic diGMP; CAI-1; N-Acyl-L-homoserine lactone; cis-11-Methyl-2-dodecenoic acid; 2-Heptyl-4(1H)-quinolone; N-(4-Coumaroyl)-L-homoserine lactone; (4S)-4-Hydroxy-5-phosphooxypentane-2,3-dione; N-(3-Hydroxybutanoyl)-L-homoserine lactone; N-Hexanoyl-L-homoserine lactone; N-(3-Oxohexanoyl)-L-homoserine lactone; N-Octanoyl-L-homoserine lactone; N-3-Hydroxyoctanoyl-L-homoserine lactone; N-3-Oxo-dodecanoyl-L-homoserine lactone; cis-2-Dodecenoic acid; AIP-1; CSP; CSP; Blp; SHP2; SHP3; cCF10; iCF10; cAD1; iAD1; ComX pheromone; PhrA pentapeptide; PhrC pentapeptide; PhrE pentapeptide; PhrF pentapeptide; PhrG pentapeptide; PhrH pentapeptide; PhrK pentapeptide; NprX peptide; PapR peptide; AIP-2; AIP-3; AIP-4; AgrD peptide; AgrD1 peptide; GBAP; R-THMF

The pathway described above: Quorum sensing - Paraburkholderia phytofirmans PsJN
KEGG pathway bpy02024
Class: Cellular Processes > Cellular community - prokaryotes

Quorum sensing (QS) is a regulatory system that allows bacteria to share information about cell density and adjust gene expression accordingly. All QS bacteria produce and release chemical signal molecules called autoinducers (AIs) that increase in concentration as a function of cell density. The most commonly studied AIs belong to one of the following three categories: acylated homoserine lactones, also referred to as AI-1, used by Gram-negative bacteria; peptide signals, used by Gram-positive bacteria; and AI-2, used by both Gram-negative and Gram-positive bacteria. QS can be divided into at least 4 steps: production of AIs by the bacterial cell; release of AIs, either actively or passively, into the surrounding environment; recognition of AIs by specific receptors; and leading to changes in gene regulation once they exceed a threshold concentration. The processes controlled by QS include virulence, competence, conjugation, antibiotic production, motility, sporulation, and biofilm formation.

Related pathways
  Flagellar assembly
